2754045.3 (emmamglass/ProbioticsAndWomensHealth): Caprolactam degradation
Organism: Aeromicrobium phoceense
5 reactions and 13 genes.
The model file names no subsystems; reactions are grouped by the subsystem or pathway that their identifiers have in BiGG, VMH, KEGG or MetaCyc, so a group may be only a fragment of its pathway.
Gene identifiers with a prefix, such as mav:MAV_5119, appear to be sequence matches in KEGG and can belong to other species.

1. Cyclohexanone,Nadph:Oxygen Oxidoreductase (6-Hydroxylating 1,2-Lactonizing), EC 1.14.13.22
   Cyclohexanone + NADPH + O2 + H+ => 2-Oxepanone + H2O + NADP  (cytosol)
   Genes: mav:MAV_5119 or mdu:MDUV_22700 or artp:E5206_14770

2. epsilon-Caprolactone lactonohydrolase, EC 3.1.1.-, 3.1.1.17
   2-Oxepanone + H2O => 6-Hydroxyhexanoate + H+  (cytosol)
   Genes: lmoi:VV02_08280 or mmin:MMIN_36740 or paut:Pdca_38290 or aeb:C6I20_16200 or lmoi:VV02_16325 or dsu:Dsui_1821 or mcz:BN45_60072

3. rxn04472, EC 1.14.13.22
   2-Hydroxycyclohexan-1-one + NADPH + O2 + H+ => 1-Oxa-2-oxo-3-hydroxycycloheptane + H2O + NADP  (cytosol)
   Genes: mav:MAV_5119 or mdu:MDUV_22700 or artp:E5206_14770

4. N-cyclohexylformamide hydro-lyase, EC 4.2.1.103
   N-Cyclohexylformamide + H+ <=> Cyclohexyl isocyanide + H2O  (cytosol)
   Genes: cga:Celgi_1412 or tgr:Tgr7_1680

5. dicarboxylate acyl-coa dehydrogenase (c6:0), EC 1.3.99.-
   FADH2 + 5-Carboxy-2-pentenoyl-CoA => Adipyl-CoA + FAD  (cytosol)
   Genes: amyb:BKN51_15945

Genes: lmoi:VV02_08280, mmin:MMIN_36740, paut:Pdca_38290, aeb:C6I20_16200, lmoi:VV02_16325, dsu:Dsui_1821, mcz:BN45_60072, mav:MAV_5119, mdu:MDUV_22700, artp:E5206_14770, cga:Celgi_1412, tgr:Tgr7_1680, amyb:BKN51_15945